Organism: Rhizobium sophorae. Proteins placed by automatic annotation (unreviewed entries).

Member: glycine hydroxymethyltransferase (EC 2.1.2.1); D-alanine 2-hydroxymethyltransferase (EC 2.1.2.7). Genes: glyA (G9X64_10565, A0A7Y3WDY1)
  (6R)-5,10-methylene-5,6,7,8-tetrahydrofolate + glycine + H2O = (6S)-5,6,7,8-tetrahydrofolate + L-serine [RHEA:15481]
  (6R)-5,10-methylene-5,6,7,8-tetrahydrofolate + D-alanine + H2O = 2-methylserine + (6S)-5,6,7,8-tetrahydrofolate [RHEA:10064]
Member: methylenetetrahydrofolate reductase (NADH) (EC 1.5.1.54); methylenetetrahydrofolate reductase [NAD(P)H] (EC 1.5.1.20). Genes: metF (G9X64_25195, A0A7Y3S9Q3)
  (6S)-5-methyl-5,6,7,8-tetrahydrofolate + NAD(+) = (6R)-5,10-methylene-5,6,7,8-tetrahydrofolate + NADH + H(+) [RHEA:19821]
Member: formate--tetrahydrofolate ligase (EC 6.3.4.3). Genes: fhs (G9X64_35880, A0A7Y3WJ81)
  (6S)-5,6,7,8-tetrahydrofolate + formate + ATP = (6R)-10-formyltetrahydrofolate + ADP + phosphate [RHEA:20221]
Member: methenyltetrahydrofolate cyclohydrolase (EC 3.5.4.9); methylenetetrahydrofolate dehydrogenase (NADP(+)) (EC 1.5.1.5). Genes: folD (G9X64_20820, A0A7Y3WGH4)
  (6R)-5,10-methenyltetrahydrofolate + H2O = (6R)-10-formyltetrahydrofolate + H(+) [RHEA:23700]
  (6R)-5,10-methylene-5,6,7,8-tetrahydrofolate + NADP(+) = (6R)-5,10-methenyltetrahydrofolate + NADPH [RHEA:22812]

Pathway: tetrahydrofolate interconversion (one-carbon metabolism) in Rhizobium sophorae.
